# O-Antigen nucleotide sugar biosynthesis - Tetrahymena thermophila
KEGG pathway tet00541
Organism: Tetrahymena thermophila (Eukaryotes > Protists > Alveolates > Ciliates)
Projected from a reference pathway through KEGG orthologs, so not all of it need apply to this organism.
Class: Metabolism > Glycan biosynthesis and metabolism

[Reactions]
  UDP-glucose => UDP-glucuronate. UDP-glucose + H2O + 2 NAD+ <=> UDP-glucuronate + 2 NADH + 2 H+ (R00286, EC 1.1.1.22). Catalysed by UDPglucose 6-dehydrogenase: TTHERM_00494360.
  D-Mannose 1-phosphate <=> GDP-mannose. GTP + D-Mannose 1-phosphate <=> Diphosphate + GDP-mannose (R00885, EC 2.7.7.13). Catalysed by mannose-1-phosphate guanylyltransferase: TTHERM_00294800, TTHERM_00628710.
  Ferricytochrome b5 => Ferrocytochrome b5. NADH + 2 Ferricytochrome b5 <=> NAD+ + 2 Ferrocytochrome b5 + H+ (R00100, EC 1.6.2.2). Catalysed by cytochrome-b5 reductase: TTHERM_00411740, TTHERM_00763020, TTHERM_00823940, TTHERM_00961970, TTHERM_01035540.
  D-Glucose 1-phosphate <=> UDP-glucose. UTP + D-Glucose 1-phosphate <=> Diphosphate + UDP-glucose (R00289, EC 2.7.7.64). Catalysed by UDP-sugar pyrophosphorylase: TTHERM_00929520, TTHERM_00951720.
  N-Acetyl-alpha-D-glucosamine 1-phosphate => UDP-N-acetyl-alpha-D-glucosamine. UTP + N-Acetyl-alpha-D-glucosamine 1-phosphate <=> Diphosphate + UDP-N-acetyl-alpha-D-glucosamine (R00416, EC 2.7.7.23). Catalysed by UDP-N-acetylglucosamine/UDP-N-acetylgalactosamine diphosphorylase: TTHERM_00703670, TTHERM_01179880.
